Organism: Daphnia barbata. Proteins placed by automatic annotation (unreviewed entries).

Member: alpha-1,3-mannosyl-glycoprotein 2-beta-N-acetylglucosaminyltransferase (EC 2.4.1.101). Genes: EOG090X06K9 (A0A4Y7M351)
  N(4)-(alpha-D-Man-(1->3)-[alpha-D-Man-(1->3)-[alpha-D-Man-(1->6)]-alpha-D-Man-(1->6)]-beta-D-Man-(1->4)-beta-D-GlcNAc-(1->4)-beta-D-GlcNAc)-L-asparaginyl-[protein] (N-glucan mannose isomer 5A1,2) + UDP-N-acetyl-alpha-D-glucosamine = N(4)-{beta-D-GlcNAc-(1->2)-alpha-D-Man-(1->3)-[alpha-D-Man-(1->3)-[alpha-D-Man-(1->6)]-alpha-D-Man-(1->6)]-beta-D-Man-(1->4)-beta-D-GlcNAc-(1->4)-beta-D-GlcNAc}-L-asparaginyl-[protein] + UDP + H(+) [RHEA:11456]
Member: glycoprotein 6-alpha-L-fucosyltransferase (EC 2.4.1.68). Genes: EOG090X03KK (A0A4Y7LX47)
  N(4)-{beta-D-GlcNAc-(1->2)-alpha-D-Man-(1->3)-[beta-D-GlcNAc-(1->2)-alpha-D-Man-(1->6)]-beta-D-Man-(1->4)-beta-D-GlcNAc-(1->4)-beta-D-GlcNAc}-L-asparaginyl-[protein] + GDP-beta-L-fucose = an N(4)-{beta-D-GlcNAc-(1->2)-alpha-D-Man-(1->3)-[beta-D-GlcNAc-(1->2)-alpha-D-Man-(1->6)]-beta-D-Man-(1->4)-beta-D-GlcNAc-(1->4)-[alpha-L-Fuc-(1->6)]-beta-D-GlcNAc}-L-asparaginyl-[protein] + GDP + H(+) [RHEA:12985]
Member: UDP-N-acetylglucosamine--dolichyl-phosphate N-acetylglucosaminephosphotransferase (EC 2.7.8.15). Genes: EOG090X07N9 (A0A4Y7M117)
  a di-trans,poly-cis-dolichyl phosphate + UDP-N-acetyl-alpha-D-glucosamine = an N-acetyl-alpha-D-glucosaminyl-diphospho-di-trans,poly-cis-dolichol + UMP [RHEA:13289]
Member: dolichyl-phosphate beta-D-mannosyltransferase (EC 2.4.1.83). Genes: EOG090X0B9X (A0A4Y7M2T7)
  a di-trans,poly-cis-dolichyl phosphate + GDP-alpha-D-mannose = a di-trans,poly-cis-dolichyl beta-D-mannosyl phosphate + GDP [RHEA:21184]
Member: GDP-Man:Man1GlcNAc2-PP-dolichol alpha-1,3-mannosyltransferase (EC 2.4.1.132); GDP-Man:Man2GlcNAc2-PP-dolichol alpha-1,6-mannosyltransferase (EC 2.4.1.257). Genes: EOG090X069M (A0A4Y7M340)
  a beta-D-Man-(1->4)-beta-D-GlcNAc-(1->4)-alpha-D-GlcNAc-diphospho-di-trans,poly-cis-dolichol + GDP-alpha-D-mannose = an alpha-D-Man-(1->3)-beta-D-Man-(1->4)-beta-D-GlcNAc-(1->4)-alpha-D-GlcNAc-diphospho-di-trans,poly-cis-dolichol + GDP + H(+) [RHEA:29515]
  an alpha-D-Man-(1->3)-beta-D-Man-(1->4)-beta-D-GlcNAc-(1->4)-alpha-D-GlcNAc-diphospho-di-trans,poly-cis-dolichol + GDP-alpha-D-mannose = an alpha-D-Man-(1->3)-[alpha-D-Man-(1->6)]-beta-D-Man-(1->4)-beta-D-GlcNAc-(1->4)-alpha-D-GlcNAc-diphospho-di-trans,poly-cis-dolichol + GDP + H(+) [RHEA:29519]
Member: peptide-O-fucosyltransferase (EC 2.4.1.221). Genes: EOG090X02RM (A0A4Y7M2T9)
  L-threonyl-[protein] + GDP-beta-L-fucose = 3-O-(alpha-L-fucosyl)-L-threonyl-[protein] + GDP + H(+) [RHEA:70491]
  L-seryl-[protein] + GDP-beta-L-fucose = 3-O-(alpha-L-fucosyl)-L-seryl-[protein] + GDP + H(+) [RHEA:63644]
Other members. Genes: EOG090X0KAT (A0A4Y7LYT0)

Pathway: protein glycosylation (protein modification) in Daphnia barbata.
